Gut microbiome atlas model msp_0219, a genome-scale metabolic model of unclassified Bacteroides (metagenomic species pangenome msp_0219): subsystems with one or two reactions
The model file names no subsystems; reactions are grouped by the subsystem or pathway that their identifiers have in BiGG, VMH, KEGG or MetaCyc, so a group may be only a fragment of its pathway.

- H2O + PPi -> 2 Phosphate + 2 H+ in the cytosol. Pyrophosphate phosphohydrolase (EC 3.6.1.1), no gene assigned.
Subsystem: (aminomethyl)phosphonate degradation

- 2 Putrescine <-> NH3 + Homospermidine in the cytosol. Putrescine:putrescine 4-aminobutyltransferase (ammonia-forming) (EC 2.5.1.44), no gene assigned.
- NADPH + H+ + Tropinone -> NADP + Tropine in the cytosol. pseudotropine:NADP+ 3-oxidoreductase (EC 1.1.1.206, 1.1.1.236), no gene assigned.
Subsystem: Tropane, piperidine and pyridine alkaloid biosynthesis

- H2O + N-(6-Aminohexanoyl)-6-aminohexanoate <-> 2 Epsilcapramine in the cytosol. N-(6-Aminohexanoyl)-6-aminohexanoate amidohydrolase (EC 3.5.1.46), no gene assigned.
Subsystem: nylon-6 oligomer degradation

- NAD + CoA + Pyruvate -> NADH + CO2 + Acetyl-CoA in the cytosol. pyruvate:NAD+ 2-oxidoreductase (CoA-acetylating) (EC 1.2.4.1, 1.8.1.4, 2.3.1.12, 1.2.1.51), no gene assigned.
Subsystem: pyruvate fermentation to acetate and lactate I

- 2 O2- -> O2 + H2O2 in the cytosol. Superoxide:superoxide oxidoreductase (EC 1.15.1.1), no gene assigned.
Subsystem: superoxide radicals degradation

- H2O + Glucose-1-phosphate -> Phosphate + D-Glucose + H+ in the cytosol. D-Glucose-1-phosphate phosphohydrolase (EC 3.1.3.10), no gene assigned.
Subsystem: glucose and glucose-1-phosphate degradation

- L-Alanine <-> D-Alanine in the cytosol. L-Alanine racemase (EC 5.1.1.1), no gene assigned.
- ATP + 2 D-Alanine -> ADP + Phosphate + H+ + Ala-Ala in the cytosol. D-AlanineD-Alanine ligase (ADP-forming) (EC 6.3.2.4), no gene assigned.
Subsystem: D-Alanine metabolism

- H2O + GTP -> Formate + H+ + 7,8-Dihydroneopterin 3'-triphosphate in the cytosol. GTP 7,8-8,9-dihydrolase (EC 3.5.4.16), no gene assigned.
Subsystem: superpathway of chorismate metabolism

- MTTL + O-Acetyl-L-homoserine -> Acetate + L-Methionine + H+ in the cytosol. O-Acetyl-L-homoserine acetate-lyase (adding methanethiol) (EC 2.5.1.49, 4.2.99.10), no gene assigned.
Subsystem: S-methyl-5-thio-alpha-D-ribose 1-phosphate degradation II

- S-Adenosyl-L-methionine + Catechol -> S-Adenosyl-homocysteine + H+ + Guaiacol in the cytosol. S-Adenosyl-L-methionine:catechol O-methyltransferase (EC 2.1.1.6), no gene assigned.
Subsystem: guaiacol biosynthesis

- NADP + D-glucose-6-phosphate <-> NADPH + H+ + 6-phospho-D-glucono-1-5-lactone in the cytosol. D-Glucose-6-phosphate:NADP+ 1-oxoreductase (EC 1.1.1.49), no gene assigned.
Subsystem: pentose phosphate pathway (oxidative branch) I

- ATP + CoA + H+ + Propionate -> PPi + AMP + Propionyl-CoA in the cytosol. Propanoate:CoA ligase (AMP-forming) (EC 6.2.1.17, 6.2.1.1), no gene assigned.
Subsystem: beta-alanine biosynthesis II

- Phosphoenolpyruvate + Glycerone -> Pyruvate + Glycerone-phosphate in the cytosol. Phosphoenolpyruvate:glycerone phosphotransferase (EC 2.7.1.121), no gene assigned.
Subsystem: glycerol degradation V

- H2O + Choline sulfate -> Sulfate + H+ + Choline in the cytosol. Choline sulfate sulfohydrolase (EC 3.1.6.6), no gene assigned.
Subsystem: choline-O-sulfate degradation

- HMG-CoA <-> Acetyl-CoA + Acetoacetate in the cytosol. (S)-3-Hydroxy-3-methylglutaryl-CoA acetoacetate-lyase (EC 4.1.3.4), no gene assigned.
Subsystem: Synthesis and degradation of ketone bodies

- D-Arabinose5-phosphate <-> D-Ribulose5-phosphate in the cytosol. D-Arabinose-5-phosphate ketol-isomerase (EC 5.3.1.13), no gene assigned.
Subsystem: superpathway of (Kdo)2-lipid A biosynthesis

- UDP-galactose + Undecaprenylphosphate <-> UMP + alpha-D-Galactosyl-diphosphoundecaprenol in the cytosol. UDP galactose:undecaprenyl-phosphate galactose phosphotransferase (EC 2.7.8.6), no gene assigned.
Subsystem: succinoglycan biosynthesis

- D-Arabinose <-> D-Ribulose in the cytosol. D-Arabinose ketol-isomerase (EC 5.3.1.3), no gene assigned.
Subsystem: D-arabinose degradation II

- NADH + H+ + 5-Dehydrogluconate -> NAD + GLCN in the cytosol. D-Gluconate:NAD+ 5-oxidoreductase (EC 1.1.1.69), no gene assigned.
- NADPH + H+ + 5-Dehydrogluconate -> NADP + GLCN in the cytosol. D-Gluconate:NADP+ 5-oxidoreductase (EC 1.1.1.69), no gene assigned.
Subsystem: L-idonate degradation

- ATP + Sedoheptulose7-phosphate -> ADP + Sedoheptulose 1,7-bisphosphate in the cytosol. ATP:Sedoheptulose 7-phosphate 1-phosphotransferase (EC 2.7.1.11), no gene assigned.
Subsystem: sedoheptulose bisphosphate bypass

- Putrescine + Spermidine <-> 1,3-Propanediamine + Homospermidine in the cytosol. Spermidine:putrescine 4-aminobutyltransferase (EC 2.5.1.45, 2.5.1.44), no gene assigned.
Subsystem: homospermidine biosynthesis

- Pyruvate + L-Aspartate4-semialdehyde -> 2 H2O + H+ + Dihydrodipicolinate in the cytosol. L-Aspartate-4-semialdehyde hydro-lyase (adding pyruvate and (EC 4.2.1.52), no gene assigned.
Subsystem: L-lysine biosynthesis I

- Succinyl-CoA + Itaconate <-> Succinate + Itaconyl-CoA in the cytosol. Succinyl-CoA:citramalate CoA-transferase (EC 2.8.3.7), no gene assigned.
Subsystem: C5-Branched dibasic acid metabolism

- H2O + (R)-Amygdalin -> D-Glucose + (R)-Prunasin in the cytosol. amygdalin beta-glucosidase (EC 3.2.1.117), no gene assigned.
- H2O + (R)-Prunasin -> D-Glucose + Mandelonitrile in the cytosol. (R)-Prunasin beta-D-glucohydrolase (EC 3.2.1.118), no gene assigned.
Subsystem: Cyanoamino acid metabolism

- 2-Oxoglutarate + dTDP-4-amino-4,6-dideoxy-D-glucose -> L-Glutamate + dTDP-4-oxo-6-deoxy-D-glucose in the cytosol. dTDP-4-amino-4,6-dideoxy-D-glucose:2-oxoglutarate aminotransferase (EC 2.6.1.33), no gene assigned.
- 2-Oxoglutarate + dTDP-3-amino-3,4,6-trideoxy-D-glucose -> L-Glutamate + dTDP-3-oxo-4,6-dideoxy-D-glucose in the cytosol. rxn04288 (EC 2.6.1.-), no gene assigned.
Subsystem: Polyketide sugar unit biosynthesis

- NADH + H+ + 3alpha,12alpha-Dihydroxy-7-oxo-5beta-cholanate -> NAD + Cholate in the cytosol. 3alpha,7alpha,12alpha-Trihydroxy-5beta-cholanate:NAD+ (EC 1.1.1.159), no gene assigned.
Subsystem: glycocholate metabolism (bacteria)

- NADP + Hg -> NADPH + H+ + Hg2+ in the cytosol. Hg:NADP+ oxidoreductase (EC 1.16.1.1), no gene assigned.
Subsystem: phenylmercury acetate degradation

- H2O + Cephalosporin C -> Acetate + H+ + Deacetylcephalosporin C in the cytosol. Cephalosporin-C acetylhdrolase (EC 3.1.1.41), no gene assigned.
- H2O + Penam -> H+ + Penicilloic acid in the cytosol. Penicillin hydrolase (EC 3.5.2.6), no gene assigned.
Subsystem: Penicillin and cephalosporin biosynthesis

- NADH + H+ + D-Lactaldehyde -> NAD + (R)-1,2-Propanediol in the cytosol. (R)-Propane-1,2-diol:NAD+ oxidoreductase (EC 1.1.1.77), no gene assigned.
Subsystem: methylglyoxal degradation VI

- O-Acetyl-L-serine + Selenide <-> Acetate + H+ + Selenocysteine in the cytosol. O3-Acetyl-L-serine acetate-lyase (adding hydrogen sulfide) (EC 2.5.1.47), no gene assigned.
Subsystem: superpathway of seleno-compound metabolism

- H2O + 2-Oxepanone -> H+ + 6-Hydroxyhexanoate in the cytosol. epsilon-Caprolactone lactonohydrolase (EC 3.1.1.17), no gene assigned.
- NADPH + H+ + 6-Oxohexanoate -> NADP + 6-Hydroxyhexanoate in the cytosol. 6-Hydroxyhexanoate:NADP+ oxidoreductase (EC 1.1.1.2), no gene assigned.
Subsystem: Caprolactam degradation

- H2O + NADP + 2,4-Diaminopentanoate <-> NADPH + NH3 + H+ + 2-Amino-4-oxopentanoate in the cytosol. D-threo-2,4-diaminopentanoate:NADP+ oxidoreductase(phosphorylating) (EC 1.2.1.12, 1.4.1.12), no gene assigned.
Subsystem: D-Arginine and D-ornithine metabolism

- 2-Oxoglutarate + dTDP-4-amino-4,6-dideoxy-D-galactose -> L-Glutamate + dTDP-4-oxo-6-deoxy-D-glucose in the cytosol. dTDP-4-amino-4,6-dideoxy-D-galactose:2-oxoglutarate aminotransferase (EC 2.6.1.59, 2.6.1.33), no gene assigned.
- UDP-N-acetylglucosamine + Undecaprenylphosphate <-> UMP + Undecaprenyl diphospho N-acetyl-glucosamine in the cytosol. UDP-N-acetylglucosamine:undecaprenylphosphate N-acetylglucosamine -1-phosphate transferase (EC 2.7.8.33), no gene assigned.
Subsystem: enterobacterial common antigen biosynthesis

- H2O + 3-Ketolactose -> beta-D-Glucose + 3-Keto-beta-D-galactose in the cytosol. 3-Ketolactose galactohydrolase (EC 3.2.1.23), no gene assigned.
Subsystem: lactose degradation II

- H2O + beta-D-Glucosyl-2-coumarinate -> D-Glucose + 2-Coumarinate in the cytosol. beta-D-Glucosyl-2-coumarinate glucohydrolase (EC 3.2.1.21), no gene assigned.
- S-Adenosyl-L-methionine + 5-Hydroxyferuloyl-CoA <-> S-Adenosyl-homocysteine + H+ + Sinapoyl-CoA in the cytosol. S-adenosyl-L-methionine:caffeoyl-CoA 3-O-methyltransferase (EC 2.1.1.104), no gene assigned.
Subsystem: Phenylpropanoid biosynthesis

- H2O + Chloroacetic acid <-> H+ + Cl- + Glycolate in the cytosol. Chloroacetic acid halidohydrolase (EC 3.8.1.2, 3.8.1.3), no gene assigned.
Subsystem: Chlorocyclohexane and chlorobenzene degradation

- Acetate + Lactoyl-CoA <-> Acetyl-CoA + L-Lactate in the cytosol. rxn03798 (EC 2.8.3.1), no gene assigned.
Subsystem: Styrene degradation

- UDP-N-acetyl-D-mannosamine + Undecaprenyl diphospho N-acetyl-glucosamine <-> UDP + N-Acetyl-beta-D-mannosaminyl-1,4-N-acetyl-D- glucosaminyldiphosphoundecaprenol in the cytosol. UDP-N-acetyl-D-mannosamine:N-acetyl-beta-D- (EC 2.4.1.187), no gene assigned.
Subsystem: poly(ribitol phosphate) wall teichoic acid biosynthesis I (B. subtilis)

- NADH + FMN + H+ -> NAD + FMNH2 in the cytosol. FMNH2:NAD+ oxidoreductase (EC 1.5.1.29), no gene assigned.
- NADPH + FMN + H+ -> NADP + FMNH2 in the cytosol. FMNH2:NADP+ oxidoreductase (EC 1.5.1.29), no gene assigned.
Subsystem: Butirosin and neomycin biosynthesis

- H2O + NAD + Perillaldehyde -> NADH + 2 H+ + Perillic acid in the cytosol. Aldehyde:NAD+ oxidoreductase (EC 1.2.1.3), no gene assigned.
- H2O + (4S,7R)-4-Isopropenyl-7-methyl-2-oxo-oxepanone -> (3S)-6-Hydroxy-3-isopropenyl-heptanoate in the cytosol. 4-isopropenyl-7-methyloxepan-2-one lactonohydrolase (EC 3.1.1.83), no gene assigned.
Subsystem: Limonene and pinene degradation

- NADPH + H+ + 2'-Hydroformononetin <-> NADP + Vestitone in the cytosol. vestitone:NADP+ oxidoreductase (EC 1.3.1.45), no gene assigned.
Subsystem: Isoflavonoid biosynthesis

- ribose-5-phosphate + Aminofructose 6-phosphate -> Sedoheptulose7-phosphate + Iminoerythrose 4-phosphate in the cytosol. sedoheptulose-7-phosphate:D-glyceraldehyde-3-phosphate (EC 2.2.1.1), no gene assigned.
Subsystem: Biosynthesis of ansamycins

- H+ + Pyridoxamine phosphate + dTDP 1-ester with (6R)-5,6-dihydro-4-hydroxy-6-methyl-5-oxo-2H-pyran <-> Pyridoxal phosphate + dTDP-3-amino-2,3,6-trideoxy-D-threo-hexopyranos-4-ulose in the cytosol. rxn04480, no gene assigned.
Subsystem: Biosynthesis of vancomycin group antibiotics

- NADP + 1,2-Dihydronaphthalene-1,2-diol -> NADPH + H+ + 1,2-Naphthalenediol in the cytosol. 1,2-Dihydronaphthalene-1,2-diol dehydrogenase (EC 1.3.1.20), no gene assigned.
Subsystem: Metabolism of xenobiotics by cytochrome P450

- GDP-4-dehydro-D-rhamnose <-> GDP-4-keto-6-L-deoxygalactose in the cytosol. rxn04865 (EC 1.1.1.271), no gene assigned.
Subsystem: colanic acid building blocks biosynthesis

- S-Adenosyl-homocysteine + H+ + Precorrin 2 -> S-Adenosyl-L-methionine + Precorrin 1 in the cytosol. S-adenosyl-L-methionine:precorrin-1 C-methyltransferase (EC 2.1.1.107), no gene assigned.
- S-Adenosyl-homocysteine + H+ + Precorrin 1 -> S-Adenosyl-L-methionine + UroporphyrinogenIII in the cytosol. S-adenosyl-L-methionine:uroporphyrinogen-III C-methyltransferase (EC 2.1.1.107), no gene assigned.
Subsystem: adenosylcobalamin biosynthesis II (aerobic)

- Phosphate + H+ + 2-alpha-D-Glucosyl-D-glucose <-> D-Glucose + beta-D-Glucose 1-phosphate in the cytosol. 2-alpha-D-glucosyl-D-glucose:phosphate beta-D-glucosyltransferase (EC 2.4.1.230), no gene assigned.
Subsystem: kojibiose degradation

- ATP + CoA + H+ + Myristic acid -> PPi + AMP + Myristoyl-CoA in the cytosol. fatty-acid--CoA ligase (tetradecanoate) (EC 6.2.1.3), no gene assigned.
Subsystem: long-chain fatty acid activation

- NAD + H2 -> NADH + H+ in the cytosol. Hydrogen:NAD+ oxidoreductase (EC 1.12.1.2), no gene assigned.
Subsystem: hydrogen oxidation II (aerobic, NAD)

- GDP-mannose + Dolichyl phosphate <-> GDP + Dolichyl phosphate D-mannose in the cytosol. GDPmannose:dolichyl-phosphate O-beta-D-mannosyltransferase (EC 2.4.1.83), no gene assigned.
Subsystem: N-Glycan biosynthesis

- H2O + GM2 -> N-Acetyl-D-chondrosamine + GM3 in the cytosol. N-Acetyl-D-galactosaminyl-(N-acetylneuraminyl)-D-galactosyl-D- (EC 3.2.1.52), no gene assigned.
Subsystem: Glycosphingolipid biosynthesis - ganglio series

- NADP + H2 -> NADPH + H+ in the cytosol. hydrogen:NADP+ oxidoreductase (EC 1.12.1.2), no gene assigned.
Subsystem: hydrogen oxidation III (anaerobic, NADP)

- 2 ATP + NH3 + H2CO3 -> 2 ADP + Phosphate + H+ + Carbamoylphosphate in the cytosol. rxn07456 (EC 6.3.5.5), no gene assigned.
Subsystem: UREA CYCLE

- H2O + Ala-Ala <-> 2 D-Alanine in the cytosol. D-Ala-D-Ala dipeptidase (EC 3.4.13.22, 3.4.17.14), no gene assigned.
Subsystem: vancomycin resistance I

- NADPH + H+ + 3-Oxostearoyl-CoA -> NADP + 3-Hydroxystearoyl-CoA in the cytosol. rxn07573 (EC 1.1.1.-), no gene assigned.
Subsystem: Biosynthesis of unsaturated fatty acids

- Octanoyl-ACP + Apoprotein -> H+ + ACP + Protein N6-(octanoyl)lysine in the cytosol. octanoyl-[acp]:protein N6-octanoyltransferase (EC 2.3.1.181), no gene assigned.
- 2 S-Adenosyl-L-methionine + 2 S + Protein N6-(octanoyl)lysine -> 2 L-Methionine + 2 5'-Deoxyadenosine + Protein N6-(lipoyl)lysine in the cytosol. protein N6-(octanoyl)lysine:sulfur sulfurtransferase (EC 2.8.1.8), no gene assigned.
Subsystem: Lipoic acid metabolism

- NAD + CoA + 2-Oxoglutarate -> NADH + CO2 + Succinyl-CoA in the cytosol. 2-Oxogluterate dehydrogenase (EC 1.2.4.2, 1.8.1.4, 2.3.1.61), no gene assigned.
Subsystem: superpathway of cytosolic glycolysis (plants), pyruvate dehydrogenase and TCA cycle

- NADH + H+ + (2E)-Hexadecenoyl-[acp] -> NAD + Palmitoyl-ACP in the cytosol. enoyl-[acyl-carrier-protein] reductase (NADH) (n-C16:0) (EC 1.3.1.9), no gene assigned.
- H2O + Palmitoyl-ACP -> H+ + Palmitate + ACP in the cytosol. fatty-acyl-ACP hydrolase (EC 3.1.2.14), no gene assigned.
Subsystem: superpathway of fatty acid biosynthesis II (plant)

- NADPH + H+ + (2E)-Hexadecenoyl-[acp] -> NADP + Palmitoyl-ACP in the cytosol. enoyl-[acyl-carrier-protein] reductase (NADPH) (n-C16:0) (EC 1.3.1.10), no gene assigned.
Subsystem: palmitate biosynthesis I (animals and fungi)

- NADPH + H+ + 2-Aceto-2-hydroxybutanoate -> NADP + 2,3-Dihydroxy-3-methylvalerate in the cytosol. ketol-acid reductoisomerase (2-Acetolactate) (EC 1.1.1.86), no gene assigned.
Subsystem: superpathway of branched chain amino acid biosynthesis

- Acetyl-CoA + Spermidine -> CoA + H+ + N1-Acetylspermidine in the cytosol. Spermidine acetyltransferase (EC 2.3.1.57), no gene assigned.
Subsystem: spermine and spermidine degradation I

- Glycerol-3-phosphate + strcoa -> CoA + 1-octadecanoyl-sn-glycerol 3-phosphate in the cytosol. stearoyl-glycerol-3-phosphate O-acyltransferase (EC 2.3.1.15), no gene assigned.
Subsystem: superpathway of phospholipid biosynthesis I (bacteria)

- ATP + fructoselysine -> ADP + Fructoselysine 6-phosphate in the cytosol. rxn11510 (EC 2.7.1.-), no gene assigned.
Subsystem: fructoselysine and psicoselysine degradation

- H2O + Luteolin 7-O-[beta-D-glucuronosyl-(1->2)-beta-D-glucuronide]-4'-O-beta-D- glucuronide -> Glucuronate + Luteolin 7-O-beta-D-diglucuronide in the cytosol. beta-D-glucuronoside glucuronosohydrolase (EC 3.2.1.31), no gene assigned.
Subsystem: Flavone and flavonol biosynthesis

- NADPH + H+ + 1,5-Anhydro-D-fructose -> NADP + 1,5-Anhydro-D-mannitol in the cytosol. 1,5-anhydro-D-mannitol:NADP+ oxidoreductase (EC 1.1.1.292), no gene assigned.
Subsystem: 1,5-anhydrofructose degradation

- NADPH + H+ + Retinal -> NADP + Retinol in the cytosol. retinol: NADP+ oxidoreductase (EC 1.1.1.-, 1.1.1.300), no gene assigned.
- NADP + 9-cis-Retinol <-> NADPH + H+ + 9-cis-Retinal in the cytosol. rxn11894 (EC 1.1.1.-), no gene assigned.
Subsystem: Retinol metabolism

- H2O + O2 + S-Sulfanylglutathione -> GSH + Sulfite in the cytosol. S-sulfanylglutathione:oxygen oxidoreductase (EC 1.13.11.18), no gene assigned.
Subsystem: sulfide oxidation III (persulfide dioxygenase)

- NADP + L-Sorbosonate <-> NADPH + H+ + 2,5-diketo-D-gluconate in the cytosol. 2-dehydro-L-idonate:NADP+ 5-oxidoreductase (EC 1.1.1.274), no gene assigned.
Subsystem: ketogluconate metabolism

- ADP [cytosol] + Phosphate [cytosol] + 4 H+ [extracellularC] -> H2O [cytosol] + ATP [cytosol] + 3 H+ [cytosol]. ATP synthase (four protons for one ATP) (periplasm) (EC 3.6.3.14, 7.1.2.2), no gene assigned.
Subsystem: ATP biosynthesis

- ADP + Phosphate + Isovaleryl-CoA -> ATP + CoA + Isovaleric acid in the cytosol. 4-Methyl-2-oxopentanoate:NAD+ oxidoreductase (EC 1.2.1.25), no gene assigned.
Subsystem: L-leucine degradation I